GMP biosynthesis in Pseudodonghicola xiamenensis

Class: Purine metabolism. Proteins placed by automatic annotation (unreviewed entries).

Sub-pathway: GMP from XMP (L-Gln route)
Step 1 of 1: GMP synthase (glutamine-hydrolyzing) (EC 6.3.5.2). Genes: guaA (GCM10010961_04310, A0A8J3H5B8)
  XMP + L-glutamine + ATP + H2O = GMP + L-glutamate + AMP + diphosphate + 2 H(+) [RHEA:11680]
